# D-Amino acid metabolism - Keratinibaculum paraultunense
KEGG pathway kpar00470
Organism: Keratinibaculum paraultunense (Prokaryotes > Bacteria > other Bacillota > Keratinibaculum)
The steps and any description are KEGG's general ones. This genome's genes are matched to them by orthology.
Class: Metabolism > Metabolism of other amino acids

## Reactions
* D-Ornithine <=> (2R,4S)-2,4-Diaminopentanoate (R02461, EC 5.4.3.5). Catalysed by D-ornithine 4,5-aminomutase subunit beta: JL105_07120; D-ornithine 4,5-aminomutase subunit alpha: JL105_07125.
* (2R,4S)-2,4-Diaminopentanoate <=> 2-Amino-4-oxopentanoic acid. (2R,4S)-2,4-Diaminopentanoate + H2O + NAD+ <=> 2-Amino-4-oxopentanoic acid + Ammonia + NADH + H+ (R04200, EC 1.4.1.12, 1.4.1.26). Catalysed by 2,4-diaminopentanoate dehydrogenase: JL105_07140.
* (2R,4S)-2,4-Diaminopentanoate <=> 2-Amino-4-oxopentanoic acid. (2R,4S)-2,4-Diaminopentanoate + NADP+ + H2O <=> 2-Amino-4-oxopentanoic acid + NADPH + Ammonia + H+ (R04201, EC 1.4.1.12). Catalysed by 2,4-diaminopentanoate dehydrogenase: JL105_07140.
* L-Alanine <=> D-Alanine (R00401, EC 5.1.1.1). Catalysed by alanine racemase: alr (JL105_01440).
* D-Alanine => D-Alanyl-D-alanine. ATP + 2 D-Alanine <=> ADP + Orthophosphate + D-Alanyl-D-alanine (R01150, EC 6.3.2.4). Catalysed by D-alanine-D-alanine ligase: JL105_00470, JL105_06390, JL105_06975.
* L-Aspartate <=> D-Aspartate (R00491, EC 5.1.1.13). Catalysed by aspartate racemase: JL105_01220.
* D-Glutamine => D-Glutamate. D-Glutamine + H2O <=> D-Glutamate + Ammonia (R01579, EC 3.5.1.2). Catalysed by glutaminase: glsA (JL105_07265).
* D-Glutamate => UDP-N-acetylmuramoyl-L-alanyl-D-glutamate. ATP + UDP-N-acetylmuramoyl-L-alanine + D-Glutamate <=> ADP + Orthophosphate + UDP-N-acetylmuramoyl-L-alanyl-D-glutamate (R02783, EC 6.3.2.9). Catalysed by UDP-N-acetylmuramoylalanine--D-glutamate ligase: JL105_04330.
* L-Glutamate <=> D-Glutamate (R00260, EC 5.1.1.3). Catalysed by glutamate racemase: JL105_00815.
* D-Serine <=> Pyruvate. D-Serine <=> Pyruvate + Ammonia (R00221, EC 4.3.1.18). Catalysed by D-serine dehydratase: JL105_01200.
* L-Ornithine <=> D-Ornithine (R00672, EC 5.1.1.12). Catalysed by ornithine racemase: JL105_07110.
* D-Cysteine => Pyruvate. D-Cysteine + H2O <=> Hydrogen sulfide + Ammonia + Pyruvate (R01874, EC 4.4.1.15). Catalysed by D-cysteine desulfhydrase: JL105_07355.
* L-Proline <=> D-Proline (R01255, EC 5.1.1.4). Catalysed by proline racemase: JL105_02475.
* D-Proline => 5-Aminopentanoate. 5-Aminopentanoate <=> D-Proline (R02825, EC 1.21.4.1, 1.4.1.12). Catalysed by D-proline reductase (dithiol) PrdA: prdA (JL105_02455); D-proline reductase (dithiol) PrdB: JL105_02465; 2,4-diaminopentanoate dehydrogenase: JL105_07140.
* meso-2,6-Diaminoheptanedioate => L-Lysine. meso-2,6-Diaminoheptanedioate <=> L-Lysine + CO2 (R00451, EC 4.1.1.20). Catalysed by diaminopimelate decarboxylase: lysA (JL105_00340).
* D-Lysine <=> (2R,5S)-2,5-Diaminohexanoate (R02852, EC 5.4.3.3). Catalysed by beta-lysine 5,6-aminomutase alpha subunit: JL105_00845; beta-lysine 5,6-aminomutase beta subunit: JL105_00850.
* (2R,5S)-2,5-Diaminohexanoate => 2-Amino-5-oxohexanoate. (2R,5S)-2,5-Diaminohexanoate + H2O + NAD+ <=> 2-Amino-5-oxohexanoate + Ammonia + NADH + H+ (R04687, EC 1.4.1.12). Catalysed by 2,4-diaminopentanoate dehydrogenase: JL105_07140.
* (2R,5S)-2,5-Diaminohexanoate => 2-Amino-5-oxohexanoate. (2R,5S)-2,5-Diaminohexanoate + H2O + NADP+ <=> 2-Amino-5-oxohexanoate + Ammonia + NADPH + H+ (R04688, EC 1.4.1.12). Catalysed by 2,4-diaminopentanoate dehydrogenase: JL105_07140.
